Protoheme biosynthesis in Trifolium subterraneum

Class: Porphyrin-containing compound metabolism. Proteins placed by automatic annotation (unreviewed entries).

Sub-pathway: protoheme from protoporphyrin-IX
Step 1 of 1: protoporphyrin ferrochelatase (EC 4.98.1.1). Genes: TSUD_70890 (A0A2Z6M121), TSUD_303340 (A0A2Z6M3P4), TSUD_315430 (A0A2Z6MNP6)
  heme b + 2 H(+) = protoporphyrin IX + Fe(2+) [RHEA:22584]
